Two-component system - Isoptericola variabilis
KEGG pathway iva02020
Organism: Isoptericola variabilis (Prokaryotes > Bacteria > Actinomycetota > Isoptericola)
Genes are placed on KEGG's reference pathway by orthology. The organism may not use every step.
Class: Environmental Information Processing > Signal transduction

## Interactions and regulation (reference wiring, genes placed by orthology)
  Key: -> activation, -| inhibition, => induced expression, =| repressed expression, --- binding, -+- dissociation, ..> indirect effect, -/- lost interaction, ... state change.
  Orthophosphate is linked to Isova_2636 [senX3] (relation type not given)
  Isova_2636 [senX3] -> Isova_2635 [regX3] (phosphorylation)
  Isova_2635 [regX3] => Isova_2634 [pstS]; Isova_2636 [senX3]
  Potassium cation -> Isova_1711 [kdpD]
  Isova_1711 [kdpD] -> Isova_1712 [kdpE] (phosphorylation)
  Isova_2727 [desK] -> Isova_2726 [desR] (phosphorylation)
  CO is linked to Isova_2803 [devS] (relation type not given)
  Isova_2803 [devS] -> Isova_2804 [devR] (phosphorylation)
  Nitric oxide is linked to Isova_2803 [devS] (relation type not given)
  Isova_2357 [mtrB] -> Isova_2358 [mtrA] (phosphorylation)
  Isova_2358 [mtrA] => Isova_0001 [dnaA]
  Isova_1183 [glnD] -> Isova_1182 [glnB]
  Isova_1034 [lytS] -> Isova_1033 [lytT] (phosphorylation)

## Genes
  Isova_1900: Alkaline phosphatase [K01113; EC 3.1.3.1]
  Isova_2636: histidine kinase [K07768; EC 2.7.13.3]
  Isova_2635: two component transcriptional regulator, winged helix family [K07776]
  Isova_2634: phosphate ABC transporter, periplasmic phosphate-binding protein [K02040]
  Isova_1711: integral membrane sensor signal transduction histidine kinase [K07646; EC 2.7.13.3]
  Isova_1712: two component transcriptional regulator, winged helix family [K07667]
  Isova_1363: cytochrome oxidase assembly [K02259; EC 1.17.99.9]
  Isova_0576: peptidase S1 and S6 chymotrypsin/Hap [K08372; EC 3.4.21.-]
  Isova_0953: peptidase S1 and S6 chymotrypsin/Hap [K08372; EC 3.4.21.-]
  Isova_2357: integral membrane sensor signal transduction histidine kinase [K07654; EC 2.7.13.3]
  Isova_2358: two component transcriptional regulator, winged helix family [K07670]
  Isova_0001: Chromosomal replication initiator protein dnaA [K02313]
  Isova_2324: peptidase M15B and M15C DD-carboxypeptidase VanY/endolysin [K07260; EC 3.4.17.14]
  Isova_2893: peptidase M15B and M15C DD-carboxypeptidase VanY/endolysin [K07260; EC 3.4.17.14]
  Isova_0392: HpcH/HpaI aldolase [K01644; EC 4.1.3.34]
  Isova_0523: Citryl-CoA lyase [K01644; EC 4.1.3.34]
  Isova_1566: malic protein NAD-binding protein [K00027; EC 1.1.1.38]
  Isova_1034: putative signal transduction histidine kinase [K07704; EC 2.7.13.3]
  Isova_1033: two component transcriptional regulator, LytTR family [K07705]
  Isova_2727: putative signal transduction histidine kinase [K07778; EC 2.7.13.3]
  Isova_2726: two component transcriptional regulator, LuxR family [K07693]
  Isova_2803: putative signal transduction histidine kinase [K07682; EC 2.7.13.3]
  Isova_2804: two component transcriptional regulator, LuxR family [K07695]
  Isova_0093: Flp/Fap pilin component [K02651]
  Isova_1003: hypothetical protein [K02651]
  Isova_0096: SAF domain-containing protein [K02279]
  Isova_0097: response regulator receiver protein [K02282]
  Isova_0098: type II secretion system protein E [K02283; EC 7.4.2.8]
  Isova_0386: helicase/secretion neighborhood ATPase [K02283; EC 7.4.2.8]
  Isova_1000: type II secretion system protein E [K02283; EC 7.4.2.8]
  Isova_0099: Type II secretion system F domain protein [K12510]
  Isova_0387: hypothetical protein [K12510]
  Isova_1001: Type II secretion system F domain protein [K12510]
  Isova_0100: Type II secretion system F domain protein [K12511]
  Isova_0388: Type II secretion system F domain protein [K12511]
  Isova_1002: Type II secretion system F domain protein [K12511]
  Isova_1183: metal dependent phosphohydrolase [K00990; EC 2.7.7.59]
  Isova_1182: nitrogen regulatory protein P-II [K04751]
  Isova_1863: glutamine synthetase, type I [K01915; EC 6.3.1.2]
  Isova_1867: glutamine synthetase, type I [K01915; EC 6.3.1.2]
  Isova_0895: short chain fatty acid transporter [K02106]
  Isova_0334: acetyl-CoA acetyltransferase [K00626; EC 2.3.1.9]
  Isova_0892: acetyl-CoA acetyltransferase [K00626; EC 2.3.1.9]
  Isova_1106: Extracellular solute-binding protein, family 7 [K11688]
  Isova_0317: transcriptional regulator, Crp/Fnr family [K10914]
  Isova_2697: transcriptional regulator, Crp/Fnr family [K10914]
  Isova_2195: PKD domain containing protein [K08738]
  Isova_2203: PKD domain containing protein [K08738]
  Isova_2983: PKD domain containing protein [K08738]
  Isova_2075: cytochrome bd ubiquinol oxidase subunit I [K00425; EC 7.1.1.7]
  Isova_2076: cytochrome d ubiquinol oxidase, subunit II [K00426; EC 7.1.1.7]
  Isova_0030: protein tyrosine phosphatase [K25307; EC 3.1.3.48]
  Isova_0220: UDP-N-acetylglucosamine 2-epimerase [K01791; EC 5.1.3.14]
  Isova_2743: Cellulase [K01179; EC 3.2.1.4]
